L-histidine biosynthesis in Commensalibacter intestini

Class: Amino-acid biosynthesis. Proteins placed by automatic annotation (unreviewed entries).

Sub-pathway: L-histidine from 5-phospho-alpha-D-ribose 1-diphosphate
Step 1 of 9: ATP phosphoribosyltransferase (EC 2.4.2.17). Genes: hisG (HK18_08480, A0A251ZV43)
  1-(5-phospho-beta-D-ribosyl)-ATP + diphosphate = 5-phospho-alpha-D-ribose 1-diphosphate + ATP [RHEA:18473]
Step 2 of 9: phosphoribosyl-ATP diphosphatase (EC 3.6.1.31). Genes: hisE (HK18_09160, A0A251ZU60)
  1-(5-phospho-beta-D-ribosyl)-ATP + H2O = 1-(5-phospho-beta-D-ribosyl)-5'-AMP + diphosphate + H(+) [RHEA:22828]
Step 3 of 9: phosphoribosyl-AMP cyclohydrolase (EC 3.5.4.19); phosphoribosyl-ATP diphosphatase (EC 3.6.1.31). Genes: hisI (HK18_06175, A0A251ZWD2)
  1-(5-phospho-beta-D-ribosyl)-5'-AMP + H2O = 1-(5-phospho-beta-D-ribosyl)-5-[(5-phospho-beta-D-ribosylamino)methylideneamino]imidazole-4-carboxamide [RHEA:20049]
  1-(5-phospho-beta-D-ribosyl)-ATP + H2O = 1-(5-phospho-beta-D-ribosyl)-5'-AMP + diphosphate + H(+) [RHEA:22828]
Step 4 of 9: 1-(5-phosphoribosyl)-5-[(5-phosphoribosylamino)methylideneamino]imidazole-4-carboxamide isomerase (EC 5.3.1.16). Genes: hisA (HK18_09150, A0A251ZU58)
  1-(5-phospho-beta-D-ribosyl)-5-[(5-phospho-beta-D-ribosylamino)methylideneamino]imidazole-4-carboxamide = 5-[(5-phospho-1-deoxy-D-ribulos-1-ylimino)methylamino]-1-(5-phospho-beta-D-ribosyl)imidazole-4-carboxamide [RHEA:15469]
Step 5 of 9: imidazole glycerol-phosphate synthase (EC 4.3.2.10). Genes: hisF (HK18_09155, A0A251ZU83)
  5-[(5-phospho-1-deoxy-D-ribulos-1-ylimino)methylamino]-1-(5-phospho-beta-D-ribosyl)imidazole-4-carboxamide + L-glutamine = D-erythro-1-(imidazol-4-yl)glycerol 3-phosphate + 5-amino-1-(5-phospho-beta-D-ribosyl)imidazole-4-carboxamide + L-glutamate + H(+) [RHEA:24793]
Step 5 of 9: imidazole glycerol-phosphate synthase (EC 4.3.2.10); glutaminase (EC 3.5.1.2). Genes: hisH (HK18_09140, A0A251ZU64)
  5-[(5-phospho-1-deoxy-D-ribulos-1-ylimino)methylamino]-1-(5-phospho-beta-D-ribosyl)imidazole-4-carboxamide + L-glutamine = D-erythro-1-(imidazol-4-yl)glycerol 3-phosphate + 5-amino-1-(5-phospho-beta-D-ribosyl)imidazole-4-carboxamide + L-glutamate + H(+) [RHEA:24793]
  L-glutamine + H2O = L-glutamate + NH4(+) [RHEA:15889]
Step 6 of 9: imidazoleglycerol-phosphate dehydratase (EC 4.2.1.19). Genes: hisB (HK18_09130, A0A251ZU59)
  D-erythro-1-(imidazol-4-yl)glycerol 3-phosphate = 3-(imidazol-4-yl)-2-oxopropyl phosphate + H2O [RHEA:11040]
Step 7 of 9: histidinol-phosphate transaminase (EC 2.6.1.9). Genes: hisC (HK18_06915, A0A251ZVD9)
  L-histidinol phosphate + 2-oxoglutarate = 3-(imidazol-4-yl)-2-oxopropyl phosphate + L-glutamate [RHEA:23744]
Step 9 of 9: histidinol dehydrogenase (EC 1.1.1.23). Genes: hisD (HK18_08485, A0A251ZV47)
  L-histidinol + 2 NAD(+) + H2O = L-histidine + 2 NADH + 3 H(+) [RHEA:20641]

Not placed at a step:
Other members. Genes: hisZ (HK18_08170, A0A251ZUZ1)
